Regulon: Scf00193.g12096 targets
Species: Utricularia gibba
Database: PlantRegMap
Method: promoter scan with the factor's binding motif, no further support

Genes with the motif in their promoter (171):
ctg20288.g27384, ctg41925.g28125, Scf00001.g188, Scf00001.g239, Scf00001.g251, Scf00001.g309, Scf00001.g88, Scf00005.g1041, Scf00009.g1497, Scf00009.g1498, Scf00010.g1592, Scf00015.g2242, Scf00015.g2265, Scf00015.g2266, Scf00016.g2279, Scf00025.g3273, Scf00028.g3586, Scf00030.g3834, Scf00032.g3964, Scf00036.g4289, Scf00036.g4290, Scf00036.g4350, Scf00037.g4397, Scf00038.g4531, Scf00039.g4579,
Scf00040.g4641, Scf00041.g4795, Scf00043.g4894, Scf00043.g4895, Scf00043.g4948, Scf00043.g4949, Scf00045.g5086, Scf00053.g5688, Scf00053.g5689, Scf00055.g5798, Scf00055.g5822, Scf00056.g5871, Scf00056.g5872, Scf00056.g5909, Scf00057.g5965, Scf00057.g5968, Scf00057.g5976, Scf00067.g6632, Scf00071.g6855, Scf00073.g6948, Scf00075.g7025, Scf00084.g7601, Scf00086.g7725, Scf00086.g7729, Scf00090.g7901,
Scf00090.g7910, Scf00099.g8415, Scf00104.g8661, Scf00108.g8847, Scf00108.g8878, Scf00108.g8879, Scf00110.g8953, Scf00110.g8961, Scf00111.g8979, Scf00111.g9001, Scf00115.g9196, Scf00115.g9197, Scf00117.g9330, Scf00119.g9396, Scf00126.g9739, Scf00126.g9740, Scf00130.g9895, Scf00130.g9896, Scf00135.g10100, Scf00145.g10445, Scf00147.g10528, Scf00153.g10737, Scf00164.g11185, Scf00180.g11701, Scf00181.g11710,
Scf00186.g11859, Scf00190.g11984, Scf00198.g12284, Scf00210.g12653, Scf00211.g12691, Scf00213.g12752, Scf00213.g12767, Scf00217.g12888, Scf00217.g12889, Scf00226.g13152, Scf00237.g13481, Scf00241.g13553, Scf00243.g13613, Scf00248.g13722, Scf00249.g13749, Scf00262.g14080, Scf00272.g14326, Scf00275.g14387, Scf00275.g14389, Scf00278.g14489, Scf00295.g14895, Scf00295.g14896, Scf00297.g14934, Scf00297.g14935, Scf00297.g14955,
Scf00315.g15311, Scf00324.g15480, Scf00328.g15568, Scf00330.g15610, Scf00332.g15654, Scf00334.g15701, Scf00344.g15906, Scf00346.g15952, Scf00354.g16128, Scf00377.g16572, Scf00379.g16611, Scf00389.g16789, Scf00392.g16852, Scf00399.g16989, Scf00410.g17183, Scf00416.g17287, Scf00425.g17454, Scf00436.g17647, Scf00446.g17829, Scf00479.g18328, Scf00480.g18341, Scf00490.g18551, Scf00490.g18552, Scf00493.g18569, Scf00520.g18964,
Scf00536.g19149, Scf00543.g19261, Scf00582.g19742, Scf00590.g19842, Scf00592.g19865, Scf00618.g20127, Scf00623.g20171, Scf00645.g20411, Scf00687.g20793, Scf00696.g20903, Scf00714.g21067, Scf00734.g21266, Scf00735.g21273, Scf00748.g21393, Scf00781.g21698, Scf00781.g21699, Scf00795.g21828, Scf00795.g21829, Scf00806.g21925, Scf00912.g22675, Scf00931.g22789, Scf00948.g22887, Scf00953.g22927, Scf00985.g23118, Scf01035.g23384,
Scf01059.g23505, Scf01113.g23771, Scf01120.g23809, Scf01122.g23814, Scf01122.g23815, Scf01131.g23856, Scf01173.g24046, Scf01258.g24322, Scf01261.g24338, Scf01308.g24469, Scf01409.g24740, Scf01422.g24776, Scf01425.g24785, Scf01525.g25001, Scf01750.g25305, Scf01828.g25403, Scf01925.g25490, Scf03064.g26114, Scf03500.g26236, Scf03615.g26261, Scf03961.g26342
